Pathway: Mismatch repair - Mannheimia haemolytica USDA-ARS-USMARC-183
KEGG pathway mhq03430
Organism: Mannheimia haemolytica USDA-ARS-USMARC-183 (Prokaryotes > Bacteria > other Gammaproteobacteria > Mannheimia)
The steps and any description are KEGG's general ones. This genome's genes are matched to them by orthology.
Class: Genetic Information Processing > Replication and repair

DNA mismatch repair (MMR) is a highly conserved biological pathway that plays a key role in maintaining genomic stability. MMR corrects DNA mismatches generated during DNA replication, thereby preventing mutations from becoming permanent in dividing cells. MMR also suppresses homologous recombination and was recently shown to play a role in DNA damage signaling. Defects in MMR are associated with genome-wide instability, predisposition to certain types of cancer including HNPCC, resistance to certain chemotherapeutic agents, and abnormalities in meiosis and sterility in mammalian systems. The Escherichia coli MMR pathway has been extensively studied and is well characterized. In E. coli, the mismatch-activated MutS-MutL-ATP complex licenses MutH to incise the nearest unmethylated GATC sequence. UvrD and an exonuclease generate a gap. This gap is filled by pol III and DNA ligase. The GATC sites are then methylated by Dam. Several human MMR proteins have been identified based on their homology to E. coli MMR proteins. These include human homologs of MutS and MutL. Although E. coli MutS and MutL proteins are homodimers, human MutS and MutL homologs are heterodimers. The role of hemimethylated dGATC sites as a signal for strand discrimination is not conserved from E. coli to human. Human MMR is presumed to be nick-directed in vivo, and is thought to discriminate daughter and template strands using a strand-specific nick.

Genes:
mutS (D650_1040): DNA mismatch repair protein MutS [K03555]
D650_3520: DNA mismatch repair endonuclease MutL [K03572]
D650_20210: DNA mismatch repair endonuclease MutH [K03573]
D650_6010: DNA helicase II [K03657; EC 5.6.2.4]
D650_10640: exodeoxyribonuclease I [K01141; EC 3.1.11.1]
D650_16790: exodeoxyribonuclease VII large subunit [K03601; EC 3.1.11.6]
D650_16950: exodeoxyribonuclease VII small subunit [K03602; EC 3.1.11.6]
recJ (D650_13300): single-stranded-DNA-specific exonuclease RecJ [K07462; EC 3.1.-.-]
D650_10150: single-stranded DNA-binding protein [K03111]
D650_12660: single-stranded DNA-binding protein [K03111]
D650_16160: single-stranded DNA-binding protein [K03111]
D650_9170: single-stranded DNA-binding protein [K03111]
D650_8410: DNA polymerase III subunit alpha [K02337; EC 2.7.7.7]
D650_5800: DNA polymerase III subunit beta [K02338; EC 2.7.7.7]
D650_20980: DNA polymerase III subunit gamma/tau [K02343; EC 2.7.7.7]
D650_17720: DNA polymerase III subunit delta [K02340; EC 2.7.7.7]
holB (D650_2960): DNA polymerase III subunit delta' [K02341; EC 2.7.7.7]
D650_21140: DNA polymerase III subunit epsilon [K02342; EC 2.7.7.7]
D650_4890: DNA polymerase III subunit chi [K02339; EC 2.7.7.7]
D650_4560: DNA polymerase III subunit psi [K02344; EC 2.7.7.7]
ligA (D650_6920): NAD-dependent DNA ligase LigA [K01972; EC 6.5.1.2]
D650_7590: DNA adenine methylase [K06223; EC 2.1.1.72]
